7,8-dihydroneopterin triphosphate biosynthesis in Rhodoglobus vestalii

Class: Cofactor biosynthesis. Proteins placed by automatic annotation (unreviewed entries).

Sub-pathway: 7,8-dihydroneopterin triphosphate from GTP
Step 1 of 1: GTP cyclohydrolase I (EC 3.5.4.16). Genes: folE (FB472_1912, A0A8H2K8Y6)
  GTP + H2O = 7,8-dihydroneopterin 3'-triphosphate + formate + H(+) [RHEA:17473]
